Target: Phospho1
Organism: Rattus norvegicus (translated from human by orthology)
Identifier: A0A8I6A6B0

Regulation collected from pathway and interaction resources:
Signalling regulators without a cited paper, each activates Phospho1: Vegfa [Wang]